A KEGG organism pathway
Organism: Desmodus rotundus (common vampire bat) (Eukaryotes > Animals > Mammals > Chiroptera)
Derived from the reference map by orthology, which does not show that the pathway is active here.

Interactions and regulation (reference wiring, genes placed by orthology):
Key: -> activation, -| inhibition, => induced expression, =| repressed expression, --- binding, -+- dissociation, ..> indirect effect, -/- lost interaction, ... state change.
Corticosterone => PNPLA2 (indirect effect)
PNPLA2 --- ABHD5
TSHB/CGA -> TSHR
TSHR -> GNAS/112303827 [GNAS]
GNAS/112303827 [GNAS] -> ADCY1 group (ADCY1, ADCY2, ADCY3, ADCY4, ADCY5, ADCY6, ADCY7, ADCY8, ADCY9)
ADCY1 group -> 3',5'-Cyclic AMP
3',5'-Cyclic AMP -> PRKACA/PRKACB
PRKACA/PRKACB -> PLIN1; LIPE (phosphorylation)
L-Adrenaline -> ADRB1/ADRB2/ADRB3
ADRB1/ADRB2/ADRB3 -> GNAS/112303827 [GNAS]
L-Noradrenaline -> ADRB1/ADRB2/ADRB3
CIDEC --- PLIN1
NPPA -> NPR1
NPR1 -> 3',5'-Cyclic GMP
3',5'-Cyclic GMP -> PRKG1/PRKG2
PRKG1/PRKG2 -> PLIN1; LIPE (phosphorylation)
INSR -> IRS1/IRS2/IRS4
INSR -> 112317074 [PLA2G16]/112317257 [PLA2G16] (indirect effect)
INSR =| PNPLA2 (indirect effect)
112317074 [PLA2G16]/112317257 [PLA2G16] -> Arachidonate
IRS1/IRS2/IRS4 -> PIK3CD group (PIK3CD, PIK3CA, PIK3CB, PIK3R2, PIK3R3, PIK3R1)
PIK3CD group -> AKT1/AKT3/AKT2 (indirect effect)
AKT1/AKT3/AKT2 -> PDE3B
Adenosine -> ADORA1
ADORA1 -> GNAI1/GNAI2/GNAI3
GNAI1/GNAI2/GNAI3 -| ADCY1 group
Prostaglandin E2 -> PTGER3
PTGER3 -> GNAI1/GNAI2/GNAI3
NPY -> NPY1R
NPY1R -> GNAI1/GNAI2/GNAI3

Genes:
PTGS1 (112306427): prostaglandin G/H synthase 1 [K00509; EC 1.14.99.1]
PIK3CD (112299448): phosphatidylinositol 4,5-bisphosphate 3-kinase catalytic subunit delta isoform [K00922; EC 2.7.1.153]
PIK3CA (112307667): phosphatidylinositol 4,5-bisphosphate 3-kinase catalytic subunit alpha isoform [K00922; EC 2.7.1.153]
PIK3CB (112310002): phosphatidylinositol 4,5-bisphosphate 3-kinase catalytic subunit beta isoform isoform X1 [K00922; EC 2.7.1.153]
MGLL (112322745): monoglyceride lipase isoform X1 [K01054; EC 3.1.1.23]
PIK3R2 (112305224): phosphatidylinositol 3-kinase regulatory subunit beta [K02649]
PIK3R3 (112314466): phosphoinositide-3-kinase regulatory subunit alpha/beta/delta [K02649]
PIK3R1 (112321016): phosphatidylinositol 3-kinase regulatory subunit alpha isoform X1 [K02649]
ADRB1 (112300171): beta-1 adrenergic receptor [K04141]
ADRB2 (112319603): beta-2 adrenergic receptor [K04142]
ADRB3 (112306765): beta-3 adrenergic receptor [K04143]
NPY1R (112312564): neuropeptide Y receptor type 1 [K04204]
TSHR (112311491): thyrotropin receptor [K04249]
PTGER3 (112309247): prostaglandin E2 receptor EP3 subtype [K04260]
ADORA1 (112318875): adenosine receptor A1 [K04265]
PRKACA (112301523): cAMP-dependent protein kinase catalytic subunit alpha [K04345; EC 2.7.11.11]
PRKACB (112309395): cAMP-dependent protein kinase catalytic subunit beta [K04345; EC 2.7.11.11]
AKT1 (112311458): RAC-alpha serine/threonine-protein kinase isoform X1 [K04456; EC 2.7.11.1]
AKT3 (112318919): RAC-gamma serine/threonine-protein kinase [K04456; EC 2.7.11.1]
AKT2 (112320130): RAC-beta serine/threonine-protein kinase [K04456; EC 2.7.11.1]
INSR (112296365): insulin receptor isoform X1 [K04527; EC 2.7.10.1]
GNAI1 (112303430): guanine nucleotide-binding protein G(i) subunit alpha-1 [K04630]
GNAI2 (112309828): guanine nucleotide-binding protein G(i) subunit alpha-2 [K04630]
GNAI3 (112313520): guanine nucleotide-binding protein G(k) subunit alpha [K04630]
GNAS (112303826): guanine nucleotide-binding protein G(s) subunit alpha isoforms XLas isoform X1 [K04632]
112303827: neuroendocrine secretory protein 55-like [K04632]
NPY (112307006): pro-neuropeptide Y [K05232]
TSHB (112314072): thyrotropin subunit beta [K05251]
IRS2 (112321408): insulin receptor substrate 2 [K07187]
LIPE (112320229): hormone-sensitive lipase [K07188; EC 3.1.1.79]
PRKG1 (112307314): cGMP-dependent protein kinase 1 [K07376; EC 2.7.11.12]
ADCY1 (112306844): adenylate cyclase type 1 [K08041; EC 4.6.1.1]
ADCY2 (112321008): adenylate cyclase type 2 [K08042; EC 4.6.1.1]
ADCY3 (112297750): adenylate cyclase type 3 [K08043; EC 4.6.1.1]
ADCY4 (112300586): adenylate cyclase type 4 [K08044; EC 4.6.1.1]
ADCY5 (112320488): adenylate cyclase type 5 [K08045; EC 4.6.1.1]
ADCY6 (112318673): adenylate cyclase type 6 isoform X1 [K08046; EC 4.6.1.1]
ADCY7 (112296774): adenylate cyclase type 7 [K08047; EC 4.6.1.1]
ADCY8 (112315487): adenylate cyclase type 8 isoform X1 [K08048; EC 4.6.1.1]
ADCY9 (112298360): adenylate cyclase type 9 [K08049; EC 4.6.1.1]
CGA (112297422): glycoprotein hormones alpha chain [K08522]
PLIN1 (112305920): perilipin-1 [K08768]
AQP7 (112304610): aquaporin-7 [K08771]
PTGS2 (112296707): prostaglandin G/H synthase 2 [K11987; EC 1.14.99.1]
NPR1 (112315464): atrial natriuretic peptide receptor 1 [K12323; EC 4.6.1.2]
NPPA (112299659): natriuretic peptides A [K12334]
PDE3B (112303291): cGMP-inhibited 3',5'-cyclic phosphodiesterase B [K13296; EC 3.1.4.17]
ABHD5 (112309863): 1-acylglycerol-3-phosphate O-acyltransferase ABHD5 [K13699; EC 2.3.1.51]
IRS1 (112307950): insulin receptor substrate 1 [K16172]
PNPLA2 (112317241): patatin-like phospholipase domain-containing protein 2 [K16816; EC 3.1.1.3]
112317074: HRAS-like suppressor 3 [K16817; EC 3.1.1.32, 3.1.1.4]
112317257: HRAS-like suppressor 3 [K16817; EC 3.1.1.32, 3.1.1.4]
IRS4 (112296869): LOW QUALITY PROTEIN: insulin receptor substrate 4 [K17446]
PRKG2 (112319697): cGMP-dependent protein kinase 2 isoform X1 [K19477; EC 2.7.11.12]
CIDEC (112301275): cell death activator CIDE-C [K25878]

Name of this pathway: Regulation of lipolysis in adipocytes - Desmodus rotundus (common vampire bat)
KEGG pathway dro04923
Class: Organismal Systems > Endocrine system
